Organism: Triticum turgidum
Source: MapMan bin assignment (PLAZA 5.0)

Genes assigned to this bin (1):
- TOP6B

MapMan bin: Cell cycle organisation > DNA replication > endoreduplication > somatic DNA topoisomerase VI complex > subunit TOP6B
Identifier: 13.2.6.1.2
Parent bin: Cell cycle organisation > DNA replication > endoreduplication > somatic DNA topoisomerase VI complex
